Organism: Terribacillus aidingensis. Proteins placed by automatic annotation (unreviewed entries).

Sub-pathway: CoA from (R)-pantothenate
Step 1 of 5: pantothenate kinase (EC 2.7.1.33). Genes: coaA (SAMN05421503_3102, A0A285PA67)
  (R)-pantothenate + ATP = (R)-4'-phosphopantothenate + ADP + H(+) [RHEA:16373]
Step 3 of 5: phosphopantothenoylcysteine decarboxylase (EC 4.1.1.36); phosphopantothenate--cysteine ligase (CTP) (EC 6.3.2.5). Genes: coaBC (SAMN05421503_1239, A0A285NKL9)
  N-[(R)-4-phosphopantothenoyl]-L-cysteine + H(+) = (R)-4'-phosphopantetheine + CO2 [RHEA:16793]
  (R)-4'-phosphopantothenate + L-cysteine + CTP = N-[(R)-4-phosphopantothenoyl]-L-cysteine + CMP + diphosphate + H(+) [RHEA:19397]
Step 4 of 5: pantetheine-phosphate adenylyltransferase (EC 2.7.7.3). Genes: coaD (SAMN05421503_1178, A0A285NK58)
  (R)-4'-phosphopantetheine + ATP + H(+) = 3'-dephospho-CoA + diphosphate [RHEA:19801]
Step 5 of 5: dephospho-CoA kinase (EC 2.7.1.24). Genes: coaE (SAMN05421503_2146, A0A285NQR3)
  3'-dephospho-CoA + ATP = ADP + CoA + H(+) [RHEA:18245]

Pathway: coenzyme A biosynthesis (cofactor biosynthesis) in Terribacillus aidingensis.
